# Cobalamin transport and metabolism - Thermosipho ferrireducens
KEGG pathway tfe04980
Organism: Thermosipho ferrireducens (Prokaryotes > Bacteria > Thermotogota > Thermosipho)
Derived from the reference map by orthology, which does not show that the pathway is active here.
Class: Organismal Systems > Digestive system

Interactions and regulation (reference wiring, genes placed by orthology):
  Key: -> activation, -| inhibition, => induced expression, =| repressed expression, --- binding, -+- dissociation, ..> indirect effect, -/- lost interaction, ... state change.
  Cobamide coenzyme --- meaB

Genes:
  meaB (JYK00_01065): methylmalonyl Co-A mutase-associated GTPase MeaB [K07588; EC 3.6.5.-]
  JYK00_07405: homocysteine S-methyltransferase family protein [K00548; EC 2.1.1.13]
  JYK00_07775: homocysteine S-methyltransferase family protein [K00548; EC 2.1.1.13]
